UDP-N-acetyl-alpha-D-glucosamine biosynthesis in Asarcornis scutulata

Class: Nucleotide-sugar biosynthesis. Proteins placed by automatic annotation (unreviewed entries).

Sub-pathway: N-acetyl-alpha-D-glucosamine 1-phosphate from alpha-D-glucosamine 6-phosphate (route I)
Step 1 of 2: glucosamine-phosphate N-acetyltransferase (EC 2.3.1.4). Genes: Gnpnat1 (ASASCU_R02734, A0A7K7L517)
  D-glucosamine 6-phosphate + acetyl-CoA = N-acetyl-D-glucosamine 6-phosphate + CoA + H(+) [RHEA:10292]
Step 2 of 2: phosphoacetylglucosamine mutase (EC 5.4.2.3). Genes: Pgm3 (ASASCU_R05728, A0A7K7KNF1)
  N-acetyl-alpha-D-glucosamine 1-phosphate = N-acetyl-D-glucosamine 6-phosphate [RHEA:23804]

Sub-pathway: alpha-D-glucosamine 6-phosphate from D-fructose 6-phosphate
Step 1 of 1: glutamine--fructose-6-phosphate transaminase (isomerizing) (EC 2.6.1.16). Genes: Gfpt2 (ASASCU_R00319, A0A7K7KR66), Gfpt1 (ASASCU_R04599, A0A7K7L9Q5)
  D-fructose 6-phosphate + L-glutamine = D-glucosamine 6-phosphate + L-glutamate [RHEA:13237]
